Polypeptide chain elongation in Mycobacterium heidelbergense

Class: Protein biosynthesis. Proteins placed by automatic annotation (unreviewed entries).

Other members. Genes: efp (BST25_12130, A0A1X0DM02)
